A KEGG organism pathway
Organism: Oreochromis niloticus (Nile tilapia) (Eukaryotes > Animals > Fishes > other Teleostei)
The steps and any description are KEGG's general ones. This genome's genes are matched to them by orthology.

Interactions and regulation (reference wiring, genes placed by orthology):
  vamp2 group (vamp2, vamp1a, vamp3, 100706223 [VAMP1]) activates the complex of snap23.1 + stx2b group (stx2b, stx3a, stx3b, stx1b, stx4, 100707847 [STX1A], 100691353 [STX1B_2_3]).
  vamp4 activates the complex of snap23.1 + stx2b group.
  vamp4 activates the complex of stx16 + stx6 + vti1b/vti1a.
  ykt6 activates the complex of vti1b/vti1a + stx8 + stx7.
  bet1/bet1l activates the complex of sec22bb/100703038 [SEC22]/100704478 [SEC22] + gosr2 + stx5a.
  sec22bb/100703038 [SEC22]/100704478 [SEC22] activates the complex of bnip1b/bnip1a + use1 + stx18.

Genes:
  stx5a (100690732): LOW QUALITY PROTEIN: syntaxin-5 [K08490]
  vamp5 (100690929): vesicle-associated membrane protein 5 [K08514]
  stx16 (100690987): syntaxin-16 isoform X1 [K08489]
  stx19 (100691002): syntaxin-19 [K08487]
  vamp3 (100691071): vesicle-associated membrane protein 3 [K13505]
  vamp8 (100691194): vesicle-associated membrane protein 8 [K08512]
  100691353: syntaxin-2 [K08486]
  stx17 (100692193): syntaxin-17 [K08491]
  ykt6 (100695674): synaptobrevin homolog YKT6 [K08516]
  gosr2 (100696338): Golgi SNAP receptor complex member 2 isoform X1 [K08496]
  snap29 (100697003): synaptosomal-associated protein 29 [K08509]
  bnip1b (100697254): protein transport protein SEC20 [K08497]
  stx7 (100697763): syntaxin-7 isoform X1 [K08488]
  stx2b (100698753): syntaxin-2 isoform X1 [K08486]
  stx18 (100698926): syntaxin-18 [K08492]
  100699206: Golgi SNAP receptor complex member 1 [K08495]
  vamp2 (100699312): vesicle-associated membrane protein 2 [K13504]
  si:ch73-234b20.5 (100699603): vesicle-associated membrane protein 8 [K08512]
  100699847: syntaxin 11 [K08487]
  use1 (100699990): vesicle transport protein USE1 [K08507]
  vti1b (100700096): vesicle transport through interaction with t-SNAREs homolog 1B [K08493]
  100700114: syntaxin 11 [K08487]
  stx3a (100701140): syntaxin-3 isoform X1 [K08486]
  snap23.1 (100701356): synaptosomal-associated protein 23 isoform X2 [K08508]
  vamp7 (100701584): vesicle-associated membrane protein 7 [K08515]
  stx4 (100701832): syntaxin-4 [K13502]
  stx6 (100702649): syntaxin-6 [K08498]
  gosr1 (100702881): Golgi SNAP receptor complex member 1 isoform X1 [K08495]
  100703038: vesicle transport protein SEC22 [K08517]
  stx8 (100703719): syntaxin-8 isoform X2 [K08501]
  100704478: vesicle transport protein SEC22 [K08517]
  vti1a (100704863): vesicle transport through interaction with t-SNAREs homolog 1A isoform X2 [K08493]
  sec22bb (100705437): vesicle transport protein SEC22 [K08517]
  100706223: vesicle-associated membrane protein 1 [K08510]
  vamp1a (100706230): vesicle-associated membrane protein 2 [K13504]
  stx3b (100707714): syntaxin-3 isoform X4 [K08486]
  100707847: syntaxin 1A [K04560]
  vamp4 (100708500): vesicle-associated membrane protein 4 isoform X1 [K08513]
  stx11a (100708515): syntaxin 11 [K08487]
  100708785: syntaxin 11 [K08487]
  bnip1a (100709063): protein transport protein SEC20 [K08497]
  bet1 (100710539): BET1 homolog [K08504]
  bet1l (100711214): BET1-like protein [K08504]
  stx1b (100712449): syntaxin-1B [K08486]
  102077283: syntaxin 11 [K08487]

This pathway is SNARE interactions in vesicular transport - Oreochromis niloticus (Nile tilapia).
KEGG pathway onl04130
Class: Genetic Information Processing > Folding, sorting and degradation
